iso-bile acids biosynthesis I in Hypericibacter adhaerens
Subsystem of Hypericibacter-adhaerens (paromita98/RECONSTRUCTION-OF-GENOME-SCALE-METABOLIC-MODEL), a genome-scale metabolic model of Hypericibacter adhaerens. It holds 8 reactions.

- NAD + Lithocholate <=> H+ + NADH + 3-Oxo-5beta-cholanate in the cytosol. 3alpha-Hydroxy-5beta-cholanate:NAD+ oxidoreductase (EC 1.1.1.52), no gene assigned.
- NAD + Isolithocholate <=> H+ + NADH + 3-Oxo-5beta-cholanate in the cytosol. 3beta-hydroxycholanate 3-dehydrogenase (NAD+) forming isoLCA (EC 1.1.1.391), no gene assigned.
- NAD + Cholate <=> H+ + NADH + (5beta,7alpha,12alpha)-7,12-dihydroxy-3-oxocholan-24-oate in the cytosol. 3,7,12-trioxo-5beta-cholanate dehydrogenase (EC 1.1.1.52), no gene assigned.
- H+ + NADH + (5beta,7alpha,12alpha)-7,12-dihydroxy-3-oxocholan-24-oate <=> NAD + (3beta,5beta,7alpha,12alpha)-3,7,12-trihydroxycholan-24-oate in the cytosol. 3beta-hydroxysteroid dehydrogenase (EC 1.1.1.391), no gene assigned.
- NAD + 3beta,12alpha-dihydroxy-5beta-cholan-24-oate <=> H+ + NADH + (5beta,12alpha)-12-hydroxy-3-oxocholan-24-oate in the cytosol. 3beta-hydroxycholanate 3-dehydrogenase (NAD+) forming isoDCA (EC 1.1.1.391), no gene assigned.
- NAD + Deoxycholate <=> H+ + NADH + (5beta,12alpha)-12-hydroxy-3-oxocholan-24-oate in the cytosol. 3alpha-hydroxycholanate dehydrogenase (NAD+) utilizing DCA (EC 1.1.1.52), no gene assigned.
- NAD [cytosol] + Cholate [extracellular space] <=> H+ [cytosol] + NADH [cytosol] + (5beta,7alpha,12alpha)-7,12-dihydroxy-3-oxocholan-24-oate [extracellular space]. 3-alpha hydroxysteroid dehydrogenase, NAD+ dependent (EC 1.1.1.52), no gene assigned.
- H+ [cytosol] + NADH [cytosol] + (5beta,7alpha,12alpha)-7,12-dihydroxy-3-oxocholan-24-oate [extracellular space] <=> NAD [cytosol] + (3beta,5beta,7alpha,12alpha)-3,7,12-trihydroxycholan-24-oate [extracellular space]. 3-beta hydroxysteroid dehydrogenase, NAD+ dependent (EC 1.1.1.391), no gene assigned.